Dimethylallyl diphosphate biosynthesis in Flavobacterium xueshanense

Class: Isoprenoid biosynthesis. Proteins placed by automatic annotation (unreviewed entries).

Other members. Genes: SAMN04488131_11067 (A0A1I2GHA2)
